# Protein homeostasis > ubiquitin-proteasome system > membrane-associated protein degradation > lipid droplet-associated protein degradation (LDAD) > substrate-to-CDC48 bridging factor (PUX10)

Organism: Lotus japonicus
Source: MapMan bin assignment (PLAZA 5.0)

Genes assigned to this bin (1):
- Lj5g0019172

Identifier: 19.2.4.4.1
Parent bin: Protein homeostasis > ubiquitin-proteasome system > membrane-associated protein degradation > lipid droplet-associated protein degradation (LDAD)
